Nucleotide excision repair - Antarcticibacterium flavum
KEGG pathway afla03420
Organism: Antarcticibacterium flavum (Prokaryotes > Bacteria > Bacteroidota > Antarcticibacterium)
The steps and any description are KEGG's general ones. This genome's genes are matched to them by orthology.
Class: Genetic Information Processing > Replication and repair

[Genes]
  mfd (FHG64_08025): transcription-repair coupling factor [K03723; EC 5.6.2.4]
  uvrA (FHG64_01860): excinuclease ABC subunit UvrA [K03701]
  uvrA (FHG64_04200): excinuclease ABC subunit UvrA [K03701]
  uvrB (FHG64_16855): excinuclease ABC subunit UvrB [K03702]
  uvrC (FHG64_08860): excinuclease ABC subunit UvrC [K03703]
  FHG64_16345: ATP-dependent DNA helicase [K03657; EC 5.6.2.4]
  polA (FHG64_11840): DNA polymerase I [K02335; EC 2.7.7.7]
  ligA (FHG64_14435): NAD-dependent DNA ligase LigA [K01972; EC 6.5.1.2]
